Arid3c
Organism: Rattus norvegicus (translated from human by orthology)
Evidence: text mining, prediction, high-throughput screens or automatic expansion of pathway diagrams; not curated as such by hand
Identifier: D3ZQB1

Text-mined or predicted regulation:
Transcription factors without a cited paper, each regulates transcription of Arid3c: Egr1, Ets1, Fos, Hnf4a [PAZAR, DoRothEA confidence D]